# cAMP signaling pathway - Miniopterus natalensis (Natal long-fingered bat)
KEGG pathway mna04024
Organism: Miniopterus natalensis (Natal long-fingered bat) (Eukaryotes > Animals > Mammals > Chiroptera)
The steps and any description are KEGG's general ones. This genome's genes are matched to them by orthology.
Class: Environmental Information Processing > Signal transduction

cAMP is one of the most common and universal second messengers, and its formation is promoted by adenylyl cyclase (AC) activation after ligation of G protein-coupled receptors (GPCRs) by ligands including hormones, neurotransmitters, and other signaling molecules. cAMP regulates pivotal physiologic processes including metabolism, secretion, calcium homeostasis, muscle contraction, cell fate, and gene transcription. cAMP acts directly on three main targets: protein kinase A (PKA), the exchange protein activated by cAMP (Epac), and cyclic nucleotide-gated ion channels (CNGCs). PKA modulates, via phosphorylation, a number of cellular substrates, including transcription factors, ion channels, transporters, exchangers, intracellular Ca2+ -handling proteins, and the contractile machinery. Epac proteins function as guanine nucleotide exchange factors (GEFs) for both Rap1 and Rap2. Various effector proteins, including adaptor proteins implicated in modulation of the actin cytoskeleton, regulators of G proteins of the Rho family, and phospholipases, relay signaling downstream from Rap.

[Interactions and regulation (reference wiring, genes placed by orthology)]
Prostaglandin I2 activates ADRB1 group (ADRB1, ADRB2, DRD1, DRD5, ADORA2A, HTR4, HTR6, PTGER2, ADCYAP1R1, VIPR2, CRHR1, CRHR2, LHCGR, TSHR, MC2R, GLP1R, GPR119, FSHR, GIPR, NPR1).
ADRB1 group activates GNAS/107529353 [GNAS].
GNAS/107529353 [GNAS] activates ADCY1 group (ADCY1, ADCY2, ADCY3, ADCY4, ADCY5, ADCY6, ADCY7, ADCY8, ADCY9).
ADCY1 group activates 3',5'-Cyclic AMP.
3',5'-Cyclic AMP activates HCN2/HCN4, CNGA1 group (CNGA1, CNGA2, CNGA3, CNGA4, CNGB1, CNGB3), RAPGEF3/RAPGEF4, PRKACB/PRKACA and POPDC1/POPDC2/POPDC3.
RAPGEF3/RAPGEF4 activates RRAS/RRAS2, MAPK8/MAPK9/MAPK10 and RAP1A/RAP1B.
RRAS/RRAS2 activates PLD2/PLD1/107533526 [PLD1_2] and PLCE1.
PLCE1 activates Diacylglycerol and D-myo-Inositol 1,4,5-trisphosphate.
PLD2/PLD1/107533526 [PLD1_2] activates Phosphatidate.
RAP1A/RAP1B activates PLCE1, TIAM1, VAV2 group (VAV2, VAV1, VAV3, 107537179 [VAV]), ARAP3, AFDN, PIK3CB group (PIK3CB, PIK3CD, PIK3CA, PIK3R3, PIK3R1, PIK3R2), BRAF and RAF1.
VAV2 group activates RAC1/RAC2/RAC3.
RAC1/RAC2/RAC3 activates PAK1.
TIAM1 activates RAC1/RAC2/RAC3.
ARAP3 inhibits RHOA.
BRAF activates MAP2K1/MAP2K2 by phosphorylation.
MAP2K1/MAP2K2 activates MAPK1/MAPK3 by phosphorylation.
MAPK1/MAPK3 activates CREB1 group (CREB1, CREB3L3, CREB3L1, CREB3L4, CREB3L2, CREB3, CREB5) by phosphorylation.
CREB1 group induces expression of BDNF, FOS and JUN.
RAF1 activates MAP2K1/MAP2K2 by phosphorylation.
PIK3CB group indirectly activates AKT3/AKT2/AKT1.
PRKACB/PRKACA activates SOX9 and ORAI1.
PRKACB/PRKACA inhibits BAD, RHOA, NFATC1, GLI3 and RAF1 by phosphorylation.
PRKACB/PRKACA activates PPP1R1B, the complex of EP300/CREBBP + CREB1 group, the complex of NFKB1/RELA + NFKBIA, PPARA, PLN, RYR2/107527206 [RYR2], GRIN1 group (GRIN1, GRIN2A, GRIN2B, GRIN2C, GRIN2D, GRIN3A, GRIN3B), GRIA1 group (GRIA1, GRIA2, GRIA3, GRIA4), CFTR, FXYD1, SLC9A1, ATP2B2 group (ATP2B2, ATP2B4, ATP2B3, ATP2B1), CACNA1C group (CACNA1C, CACNA1D, CACNA1F, CACNA1S), PDE3A group (PDE3A, PDE3B, PDE4A, PDE4B, PDE4C, PDE4D, PDE10A), LIPE and TNNI3 by phosphorylation.
PPP1R1B inhibits PPP1CC/PPP1CB/107533957 [PPP1C].
PPP1CC/PPP1CB/107533957 [PPP1C] inhibits CREB1 group.
GLI3 induces expression of GLI1, PTCH1 and HHIP.
NFATC1 induces expression of F2R.
PPARA induces expression of ACOX3/ACOX1.
SOX9 induces expression of AMH.
RHOA activates ROCK1/ROCK2.
ROCK1/ROCK2 inhibits PPP1R12A by phosphorylation.
PPP1R12A inhibits MYL9/107544330 [MYL9] by dephosphorylation.
FXYD1 binds ATP1A3 group (ATP1A3, ATP1A4, ATP1A1, ATP1B1, ATP1B3, ATP1B4, ATP1B2, FXYD2, 107534499 [ATP1B]).
POPDC1/POPDC2/POPDC3 binds KCNK2.
Oleoylethanolamide activates ADRB1 group.
L-Adrenaline activates ADRB1 group and ADRB2 group (ADRB2, HTR1F, HTR1A, HTR1E, HTR1B, HTR1D, CHRM1, CHRM2, DRD2, GABBR1, GABBR2, ADORA1, EDNRA, NPY1R, SSTR1, SSTR2, SSTR5, HCAR1, FFAR2, SUCNR1, PTGER3, OXTR, GHSR, 107541841 [HCAR2_3]).
ADRB2 group activates GNAI1/GNAI2/GNAI3.
GNAI1/GNAI2/GNAI3 inhibits ADCY1 group.
VIP activates ADRB1 group.
GCG activates ADRB1 group.
GPHA2/GPHB5 activates ADRB1 group.
L-Noradrenaline activates ADRB1 group and ADRB2 group.
CGA/TSHB activates ADRB1 group.
GIP activates ADRB1 group.
NPPA activates ADRB1 group.
CRH activates ADRB1 group.
CGA/FSHB activates ADRB1 group.
ADCYAP1 activates ADRB1 group.
CGA/LHB activates ADRB1 group.
Serotonin activates ADRB1 group and ADRB2 group.
HCO3- activates ADCY10.
ADCY10 activates 3',5'-Cyclic AMP.
Calcium cation activates ADCY10.
Dopamine activates ADRB1 group and ADRB2 group.
3-Hydroxyoctanoate activates ADRB2 group.
4-Aminobutanoate activates ADRB2 group.
EDN1/EDN2/EDN3 activates ADRB2 group.
(S)-Lactate activates ADRB2 group.
SST activates ADRB2 group.
Adenosine activates ADRB1 group and ADRB2 group.
Acetylcholine activates ADRB2 group.
(R)-3-Hydroxybutanoate activates ADRB2 group.
Succinate activates ADRB2 group.
Prostaglandin E2 activates ADRB1 group and ADRB2 group.
GHRL activates ADRB2 group.
Calcium cation activates CALML4 group (CALML4, CALM1, CALM3, CALML6, CALML3, CALML5, CALM2).
CALML4 group activates ADCY1 group.
CAMK2D group (CAMK2D, CAMK2A, CAMK2B, CAMK2G, CAMK4) inhibits ADCY1 group.
CAMK2D group inhibits PDE3A group by phosphorylation.
NFKB1/RELA induces expression of AMH.

[Genes]
ACOX3 (107524067): peroxisomal acyl-coenzyme A oxidase 3 [K00232; EC 1.3.3.6]
ACOX1 (107536619): peroxisomal acyl-coenzyme A oxidase 1 isoform X1 [K00232; EC 1.3.3.6]
PIK3CB (107532628): phosphatidylinositol 4,5-bisphosphate 3-kinase catalytic subunit beta isoform isoform X1 [K00922; EC 2.7.1.153]
PIK3CD (107538463): phosphatidylinositol 4,5-bisphosphate 3-kinase catalytic subunit delta isoform [K00922; EC 2.7.1.153]
PIK3CA (107541106): phosphatidylinositol 4,5-bisphosphate 3-kinase catalytic subunit alpha isoform [K00922; EC 2.7.1.153]
PLD2 (107528068): phospholipase D2 [K01115; EC 3.1.4.4]
PLD1 (107529520): phospholipase D1 [K01115; EC 3.1.4.4]
107533526: phospholipase D1 [K01115; EC 3.1.4.4]
FXYD2 (107530783): sodium/potassium-transporting ATPase subunit gamma [K01538]
ATP1A3 (107534181): sodium/potassium-transporting ATPase subunit alpha-3 isoform X1 [K01539; EC 7.2.2.13]
ATP1A4 (107538456): sodium/potassium-transporting ATPase subunit alpha-4 [K01539; EC 7.2.2.13]
ATP1A1 (107545330): sodium/potassium-transporting ATPase subunit alpha-1 [K01539; EC 7.2.2.13]
ATP1B1 (107529056): sodium/potassium-transporting ATPase subunit beta-1 [K01540]
107534499: sodium/potassium-transporting ATPase subunit beta [K01540]
ATP1B3 (107534704): sodium/potassium-transporting ATPase subunit beta-3 [K01540]
ATP1B4 (107537932): protein ATP1B4 isoform X1 [K01540]
ATP1B2 (107544529): sodium/potassium-transporting ATPase subunit beta-2 [K01540]
BAD (107539805): bcl2-associated agonist of cell death [K02158]
CALML4 (107525969): calmodulin-like protein 4 [K02183]
CALM1 (107531584): calmodulin [K02183]
CALM3 (107536794): calmodulin [K02183]
CALML6 (107540147): calmodulin-like protein 6 [K02183]
CALML3 (107542429): calmodulin-like protein 3 [K02183]
CALML5 (107542435): calmodulin-like protein 5 [K02183]
CALM2 (107544318): calmodulin isoform X1 [K02183]
NFKB1 (107545508): nuclear factor NF-kappa-B p105 subunit isoform X1 [K02580]
PIK3R3 (107526728): phosphatidylinositol 3-kinase regulatory subunit gamma [K02649]
PIK3R1 (107529317): phosphatidylinositol 3-kinase regulatory subunit alpha isoform X1 [K02649]
PIK3R2 (107535325): phosphatidylinositol 3-kinase regulatory subunit beta [K02649]
F2R (107531201): proteinase-activated receptor 1 [K03914]
CHRM1 (107539778): muscarinic acetylcholine receptor M1 [K04129]
CHRM2 (107544520): muscarinic acetylcholine receptor M2 [K04130]
ADRB1 (107536422): beta-1 adrenergic receptor [K04141]
ADRB2 (107540586): beta-2 adrenergic receptor [K04142]
DRD1 (107533905): D(1A) dopamine receptor [K04144]
DRD2 (107531298): D(2) dopamine receptor isoform X1 [K04145]
HTR1F (107524612): 5-hydroxytryptamine receptor 1F [K04153]
HTR1A (107526344): 5-hydroxytryptamine receptor 1A [K04153]
HTR1E (107532808): 5-hydroxytryptamine receptor 1E [K04153]
HTR1B (107532813): 5-hydroxytryptamine receptor 1B [K04153]
HTR1D (107538327): 5-hydroxytryptamine receptor 1D [K04153]
HTR4 (107540592): 5-hydroxytryptamine receptor 4 isoform X1 [K04160]
HTR6 (107538315): 5-hydroxytryptamine receptor 6 [K04162]
EDNRA (107532511): endothelin-1 receptor [K04197]
MC2R (107525239): adrenocorticotropic hormone receptor [K04200]
NPY1R (107527501): neuropeptide Y receptor type 1 [K04204]
SSTR1 (107526113): somatostatin receptor type 1 [K04217]
SSTR2 (107528392): somatostatin receptor type 2 [K04218]
SSTR5 (107533362): somatostatin receptor type 5 [K04221]
OXTR (107534780): LOW QUALITY PROTEIN: oxytocin receptor [K04229]
FSHR (107544288): follicle-stimulating hormone receptor isoform X1 [K04247]
LHCGR (107544281): lutropin-choriogonadotropic hormone receptor [K04248]
TSHR (107542654): thyrotropin receptor [K04249]
PTGER2 (107525947): LOW QUALITY PROTEIN: prostaglandin E2 receptor EP2 subtype [K04259]
PTGER3 (107540123): prostaglandin E2 receptor EP3 subtype [K04260]
ADORA1 (107536004): adenosine receptor A1 [K04265]
ADORA2A (107530474): adenosine receptor A2a [K04266]
GHSR (107533516): growth hormone secretagogue receptor type 1 [K04284]
FFAR2 (107543432): free fatty acid receptor 2 [K04328]
PRKACB (107543188): cAMP-dependent protein kinase catalytic subunit beta isoform X1 [K04345; EC 2.7.11.11]
PRKACA (107544336): cAMP-dependent protein kinase catalytic subunit alpha [K04345; EC 2.7.11.11]
RAPGEF4 (107531114): rap guanine nucleotide exchange factor 4 isoform X1 [K04351]
RAP1A (107545324): ras-related protein Rap-1A [K04353]
BDNF (107531942): brain-derived neurotrophic factor isoform X1 [K04355]
BRAF (107531103): serine/threonine-protein kinase B-raf isoform X1 [K04365; EC 2.7.11.1]
RAF1 (107534729): RAF proto-oncogene serine/threonine-protein kinase [K04366; EC 2.7.11.1]
MAP2K1 (107533801): dual specificity mitogen-activated protein kinase kinase 1 [K04368; EC 2.7.12.2]
MAP2K2 (107525695): dual specificity mitogen-activated protein kinase kinase 2 [K04369; EC 2.7.12.2]
MAPK1 (107530451): mitogen-activated protein kinase 1 [K04371; EC 2.7.11.24]
MAPK3 (107541504): LOW QUALITY PROTEIN: mitogen-activated protein kinase 3 [K04371; EC 2.7.11.24]
FOS (107533821): LOW QUALITY PROTEIN: proto-oncogene c-Fos [K04379]
RAC1 (107537599): LOW QUALITY PROTEIN: ras-related C3 botulinum toxin substrate 1 [K04392]
PAK1 (107524443): serine/threonine-protein kinase PAK 1 [K04409; EC 2.7.11.1]
MAPK8 (107527953): mitogen-activated protein kinase 8 isoform X1 [K04440; EC 2.7.11.24]
MAPK9 (107528432): mitogen-activated protein kinase 9 isoform X1 [K04440; EC 2.7.11.24]
MAPK10 (107537133): mitogen-activated protein kinase 10 isoform X1 [K04440; EC 2.7.11.24]
NFATC1 (107541561): nuclear factor of activated T-cells, cytoplasmic 1 [K04446]
JUN (107536966): transcription factor AP-1 [K04448]
AKT3 (107528331): RAC-gamma serine/threonine-protein kinase isoform X1 [K04456; EC 2.7.11.1]
AKT2 (107534199): RAC-beta serine/threonine-protein kinase isoform X1 [K04456; EC 2.7.11.1]
AKT1 (107542383): RAC-alpha serine/threonine-protein kinase [K04456; EC 2.7.11.1]
EP300 (107531280): histone acetyltransferase p300 [K04498; EC 2.3.1.48]
CREBBP (107535781): CREB-binding protein isoform X1 [K04498; EC 2.3.1.48]
RHOA (107529450): transforming protein RhoA [K04513]
ROCK1 (107535907): rho-associated protein kinase 1 [K04514; EC 2.7.11.39]
CAMK2D (107527851): calcium/calmodulin-dependent protein kinase type II subunit delta isoform X1 [K04515; EC 2.7.11.17]
CAMK2A (107535228): calcium/calmodulin-dependent protein kinase type II subunit alpha isoform X1 [K04515; EC 2.7.11.17]
CAMK2B (107542053): calcium/calmodulin-dependent protein kinase type II subunit beta [K04515; EC 2.7.11.17]
CAMK2G (107545830): calcium/calmodulin-dependent protein kinase type II subunit gamma isoform X1 [K04515; EC 2.7.11.17]
CRHR1 (107530260): corticotropin-releasing factor receptor 1 isoform X1 [K04578]
CRHR2 (107544382): corticotropin-releasing factor receptor 2 [K04579]
GIPR (107536766): LOW QUALITY PROTEIN: gastric inhibitory polypeptide receptor [K04580]
GLP1R (107545556): glucagon-like peptide 1 receptor [K04581]
ADCYAP1R1 (107544424): pituitary adenylate cyclase-activating polypeptide type I receptor isoform X1 [K04587]
VIPR2 (107524909): vasoactive intestinal polypeptide receptor 2 [K04590]
GABBR1 (107544719): gamma-aminobutyric acid type B receptor subunit 1 [K04615]
GABBR2 (107545035): gamma-aminobutyric acid type B receptor subunit 2 [K04615]
GNAI1 (107540752): guanine nucleotide-binding protein G(i) subunit alpha-1 [K04630]
GNAI2 (107545079): guanine nucleotide-binding protein G(i) subunit alpha-2 [K04630]
GNAI3 (107545320): guanine nucleotide-binding protein G(k) subunit alpha [K04630]
GNAS (107529329): guanine nucleotide-binding protein G(s) subunit alpha isoforms short isoform X1 [K04632]
107529353: neuroendocrine secretory protein 55-like [K04632]
AMH (107534547): muellerian-inhibiting factor [K04665]
NFKBIA (107526117): NF-kappa-B inhibitor alpha [K04734]
RELA (107533544): transcription factor p65 [K04735]
CACNA1C (107546425): voltage-dependent L-type calcium channel subunit alpha-1C isoform X1 [K04850]
CACNA1D (107534931): voltage-dependent L-type calcium channel subunit alpha-1D isoform X1 [K04851]
CACNA1F (107541372): LOW QUALITY PROTEIN: voltage-dependent L-type calcium channel subunit alpha-1F [K04853]
CACNA1S (107536018): voltage-dependent L-type calcium channel subunit alpha-1S [K04857]
KCNK2 (107546296): potassium channel subfamily K member 2 [K04913]
CNGA1 (107533327): cyclic nucleotide gated channel alpha 1 [K04948]
CNGA2 (107539359): cyclic nucleotide-gated olfactory channel [K04949]
CNGA3 (107540984): cyclic nucleotide-gated cation channel alpha-3 [K04950]
CNGA4 (107540490): cyclic nucleotide-gated cation channel alpha-4 [K04951]
CNGB1 (107532216): LOW QUALITY PROTEIN: cyclic nucleotide-gated cation channel beta-1 [K04952]
CNGB3 (107526485): cyclic nucleotide gated channel beta 3 [K04953]
HCN2 (107538551): hyperpolarization activated cyclic nucleotide-gated potassium channel 2 [K04955]
HCN4 (107528693): hyperpolarization activated cyclic nucleotide-gated potassium channel 4 [K04957]
107527206: ryanodine receptor 2 [K04962]
RYR2 (107542403): ryanodine receptor 2 [K04962]
CFTR (107524880): cystic fibrosis transmembrane conductance regulator [K05031; EC 5.6.1.6]
GRIA1 (107537716): glutamate receptor 1 isoform X1 [K05197]
GRIA2 (107527540): glutamate receptor 2 isoform X1 [K05198]
GRIA3 (107524995): glutamate receptor 3 [K05199]
GRIA4 (107532917): glutamate receptor 4 isoform X1 [K05200]
GRIN1 (107536149): LOW QUALITY PROTEIN: glutamate receptor ionotropic, NMDA 1 [K05208]
GRIN2A (107525462): glutamate receptor ionotropic, NMDA 2A isoform X1 [K05209]
GRIN2B (107525331): glutamate receptor ionotropic, NMDA 2B [K05210]
GRIN2C (107542924): glutamate receptor ionotropic, NMDA 2C [K05211]
GRIN2D (107531815): glutamate receptor ionotropic, NMDA 2D [K05212]
GRIN3A (107546596): glutamate receptor ionotropic, NMDA 3A [K05213]
GRIN3B (107534564): LOW QUALITY PROTEIN: glutamate receptor ionotropic, NMDA 3B [K05214]
EDN3 (107529292): endothelin-3 isoform X1 [K05227]
SST (107527421): somatostatin [K05237]
FSHB (107531918): follitropin subunit beta [K05250]
TSHB (107545279): thyrotropin subunit beta [K05251]
GHRL (107534771): appetite-regulating hormone [K05254]
CRH (107532150): corticoliberin [K05256]
GIP (107544239): gastric inhibitory polypeptide [K05258]
GCG (107523948): glucagon isoform X1 [K05259]
ADCYAP1 (107535945): pituitary adenylate cyclase-activating polypeptide [K05262]
VIP (107539438): VIP peptides [K05264]
ABCC4 (107545900): ATP-binding cassette, subfamily C (CFTR/MRP), member 4 [K05673]
AFDN (107537017): afadin isoform X1 [K05702]
VAV2 (107524668): guanine nucleotide exchange factor VAV2 [K05730]
VAV1 (107525716): proto-oncogene vav [K05730]
107537179: guanine nucleotide exchange factor VAV [K05730]
VAV3 (107541170): guanine nucleotide exchange factor VAV3 [K05730]
TIAM1 (107533494): T-lymphoma invasion and metastasis-inducing protein 1 [K05731]
SLC9A1 (107540015): sodium/hydrogen exchanger 1 [K05742]
DRD5 (107530077): D(1B) dopamine receptor [K05840]
ATP2B2 (107534770): plasma membrane calcium-transporting ATPase 2 isoform X1 [K05850; EC 7.2.2.10]
ATP2B4 (107538560): plasma membrane calcium-transporting ATPase 4 isoform X1 [K05850; EC 7.2.2.10]
ATP2B3 (107538818): plasma membrane calcium-transporting ATPase 3 isoform X1 [K05850; EC 7.2.2.10]
ATP2B1 (107538895): plasma membrane calcium-transporting ATPase 1 [K05850; EC 7.2.2.10]
PLN (107526298): cardiac phospholamban [K05852]
ATP2A3 (107528003): sarcoplasmic/endoplasmic reticulum calcium ATPase 3 [K05853; EC 7.2.2.10]
ATP2A2 (107529595): sarcoplasmic/endoplasmic reticulum calcium ATPase 2 [K05853; EC 7.2.2.10]
ATP2A1 (107541012): sarcoplasmic/endoplasmic reticulum calcium ATPase 1 [K05853; EC 7.2.2.10]
PLCE1 (107543248): 1-phosphatidylinositol 4,5-bisphosphate phosphodiesterase epsilon-1 [K05860; EC 3.1.4.11]
CAMK4 (107546482): calcium/calmodulin-dependent protein kinase type IV [K05869; EC 2.7.11.17]
CREB1 (107524712): cyclic AMP-responsive element-binding protein 1 isoform X1 [K05870]
PTCH1 (107532314): protein patched homolog 1 [K06225]
GLI3 (107537257): transcriptional activator GLI3 isoform X1 [K06230]
HHIP (107532520): hedgehog-interacting protein isoform X1 [K06231]
PPP1CC (107529564): serine/threonine-protein phosphatase PP1-gamma catalytic subunit [K06269; EC 3.1.3.16]
107533957: LOW QUALITY PROTEIN: serine/threonine-protein phosphatase PP1-gamma catalytic subunit-like [K06269; EC 3.1.3.16]
PPP1CB (107534692): serine/threonine-protein phosphatase PP1-beta catalytic subunit [K06269; EC 3.1.3.16]
PPP1R12A (107526828): protein phosphatase 1 regulatory subunit 12A isoform X1 [K06270]
LIPE (107534157): hormone-sensitive lipase [K07188; EC 3.1.1.79]
PPARA (107544345): peroxisome proliferator-activated receptor alpha isoform X1 [K07294]
RRAS (107531795): ras-related protein R-Ras [K07829]
RRAS2 (107546716): ras-related protein R-Ras2 isoform X1 [K07830]
RAP1B (107526932): ras-related protein Rap-1b [K07836]
RAC2 (107545262): ras-related C3 botulinum toxin substrate 2 [K07860]
RAC3 (107539040): ras-related C3 botulinum toxin substrate 3 [K07861]
RAPGEF3 (107528219): rap guanine nucleotide exchange factor 3 [K08014]
ADCY1 (107526004): adenylate cyclase type 1 [K08041; EC 4.6.1.1]
ADCY2 (107540528): adenylate cyclase type 2 [K08042; EC 4.6.1.1]
ADCY3 (107534062): adenylate cyclase type 3 [K08043; EC 4.6.1.1]
ADCY4 (107531740): adenylate cyclase type 4 [K08044; EC 4.6.1.1]
ADCY5 (107527242): adenylate cyclase type 5 isoform X1 [K08045; EC 4.6.1.1]
ADCY6 (107528232): adenylate cyclase type 6 isoform X1 [K08046; EC 4.6.1.1]
ADCY7 (107531029): adenylate cyclase type 7 [K08047; EC 4.6.1.1]
ADCY8 (107539500): adenylate cyclase type 8 isoform X1 [K08048; EC 4.6.1.1]
ADCY9 (107535777): adenylate cyclase type 9 isoform X1 [K08049; EC 4.6.1.1]
HCAR1 (107541847): hydroxycarboxylic acid receptor 1 [K08401]
107541841: hydroxycarboxylic acid receptor 2-like [K08402]
GPR119 (107539456): glucose-dependent insulinotropic receptor [K08424]
LHB (107531805): lutropin subunit beta [K08521]
CGA (107532807): glycoprotein hormones alpha chain [K08522]
CREB5 (107544390): cyclic AMP-responsive element-binding protein 5 isoform X1 [K09047]
CREB3L3 (107525737): cyclic AMP-responsive element-binding protein 3-like protein 3 isoform X1 [K09048]
CREB3L1 (107530327): cyclic AMP-responsive element-binding protein 3-like protein 1 [K09048]
CREB3L4 (107543873): cyclic AMP-responsive element-binding protein 3-like protein 4 [K09048]
CREB3L2 (107544136): cyclic AMP-responsive element-binding protein 3-like protein 2 isoform X1 [K09048]
CREB3 (107544933): cyclic AMP-responsive element-binding protein 3 [K09048]
SUCNR1 (107544679): succinate receptor 1 [K10042]
ADCY10 (107529078): adenylate cyclase type 10 [K11265; EC 4.6.1.1]
TNNI3 (107541326): troponin I, cardiac muscle [K12044]
NPR1 (107543755): atrial natriuretic peptide receptor 1 [K12323; EC 4.6.1.2]
NPPA (107531532): natriuretic peptides A [K12334]
ARAP3 (107531508): arf-GAP with Rho-GAP domain, ANK repeat and PH domain-containing protein 3 [K12490]
MYL9 (107542167): myosin regulatory light polypeptide 9 [K12755]
107544330: myosin regulatory light polypeptide 9 [K12755]
PDE4A (107533245): cAMP-specific 3',5'-cyclic phosphodiesterase 4A isoform X1 [K13293; EC 3.1.4.53]
PDE4B (107533530): cAMP-specific 3',5'-cyclic phosphodiesterase 4B isoform X1 [K13293; EC 3.1.4.53]
PDE4C (107535385): cAMP-specific 3',5'-cyclic phosphodiesterase 4C [K13293; EC 3.1.4.53]
PDE4D (107536599): cAMP-specific 3',5'-cyclic phosphodiesterase 4D isoform X1 [K13293; EC 3.1.4.53]
PDE3B (107546709): cGMP-inhibited 3',5'-cyclic phosphodiesterase B [K13296; EC 3.1.4.17]
FXYD1 (107543450): FXYD domain-containing ion transport regulator 1 [K13360]
PPP1R1B (107528968): protein phosphatase 1 regulatory subunit 1B [K15494]
ORAI1 (107529588): calcium release-activated calcium channel protein 1 [K16056]
EDN1 (107530403): endothelin-1 [K16366]
EDN2 (107531168): endothelin-2 isoform X1 [K16367]
GLI1 (107546215): zinc finger protein GLI1 isoform X1 [K16797]
ROCK2 (107542396): rho-associated protein kinase 2 isoform X1 [K17388; EC 2.7.11.39]
SOX9 (107528383): transcription factor SOX-9 [K18435]
PDE10A (107532953): cAMP and cAMP-inhibited cGMP 3',5'-cyclic phosphodiesterase 10A [K18438; EC 3.1.4.17, 3.1.4.35]
PDE3A (107525278): cGMP-inhibited 3',5'-cyclic phosphodiesterase A [K19021; EC 3.1.4.17]
POPDC1 (107540726): blood vessel epicardial substance [K21108]
GPHA2 (107533584): glycoprotein hormone alpha-2 [K25483]
GPHB5 (107545659): glycoprotein hormone beta-5 [K25484]
POPDC2 (107527390): popeye domain-containing protein 2 [K26206]
POPDC3 (107540686): popeye domain-containing protein 3 [K26207]
